A KEGG organism pathway
Organism: Meiothermus ruber DSM 1279 (Prokaryotes > Bacteria > Deinococcota > Meiothermus)
Projected from a reference pathway through KEGG orthologs, so not all of it need apply to this organism.

[Reactions]
* D-Fructose 6-phosphate <=> D-Mannose 6-phosphate. D-Mannose 6-phosphate <=> D-Fructose 6-phosphate (R00772, EC 5.3.1.8). Catalysed by mannose-6-phosphate isomerase: K649_11260.
* D-Fructose => D-Fructose 6-phosphate. ATP + D-Fructose <=> ADP + D-Fructose 6-phosphate (R00760, EC 2.7.1.4). Catalysed by fructokinase: K649_03435, K649_10705.
* D-Fructose 6-phosphate => D-Fructose 1,6-bisphosphate. ATP + D-Fructose 6-phosphate <=> ADP + D-Fructose 1,6-bisphosphate (R00756, EC 2.7.1.11). Catalysed by 6-phosphofructokinase 1: K649_02725, K649_06035.
* D-Fructose 1,6-bisphosphate => D-Fructose 6-phosphate. D-Fructose 1,6-bisphosphate + H2O <=> D-Fructose 6-phosphate + Orthophosphate (R00762, EC 3.1.3.11). Catalysed by fructose-1,6-bisphosphatase II: glpX (K649_14365).
* D-Fructose 1,6-bisphosphate <=> D-Glyceraldehyde 3-phosphate. D-Fructose 1,6-bisphosphate <=> Glycerone phosphate + D-Glyceraldehyde 3-phosphate (R01068, EC 4.1.2.13). Catalysed by fructose-bisphosphate aldolase, class II: K649_06040, K649_08160; fructose-bisphosphate aldolase, class I: K649_06045.
* D-Glyceraldehyde 3-phosphate <=> Glycerone phosphate (R01015, EC 5.3.1.1). Catalysed by triosephosphate isomerase (TIM): tpiA (K649_14960).
* D-Fructose 1-phosphate <=> Glycerone phosphate + D-Glyceraldehyde (R02568, EC 4.1.2.13). Catalysed by fructose-bisphosphate aldolase, class II: K649_06040, K649_08160; fructose-bisphosphate aldolase, class I: K649_06045.
* D-Fructose 1-phosphate => D-Fructose 1,6-bisphosphate. ATP + D-Fructose 1-phosphate <=> ADP + D-Fructose 1,6-bisphosphate (R13203, EC 2.7.1.56). Catalysed by 1-phosphofructokinase: K649_06000.
* alpha-D-Glucose <=> D-Fructose (R00878, EC 5.3.1.5). Catalysed by xylose isomerase: K649_03170.
* L-Fuculose 1-phosphate => (S)-Lactaldehyde + Glycerone phosphate. L-Fuculose 1-phosphate <=> Glycerone phosphate + (S)-Lactaldehyde (R02262, EC 4.1.2.17). Catalysed by L-fuculose-phosphate aldolase: K649_14915.
* D-Allose => D-Allose 6-phosphate. ATP + D-Allose <=> ADP + D-Allose 6-phosphate (R03576, EC 2.7.1.55). Catalysed by allose kinase: K649_06010.

The pathway described above: Fructose and mannose metabolism - Meiothermus ruber DSM 1279
KEGG pathway mre00051
Class: Metabolism > Carbohydrate metabolism
